Organism: Zea mays Tzi8
Source: MaizeGDB_E2P2_Tzi8 E2P2 pathway table (computationally predicted pathway/genome database)

Reactions in order:
1. 2 H+ + urea + H2O => 2 ammonium + CO2 (EC 3.5.1.5)
   enzyme: urease, encoded by Zm00042ab020080, Zm00042ab121210, Zm00042ab198790, Zm00042ab378870

Genes (4): Zm00042ab020080, Zm00042ab121210, Zm00042ab198790, Zm00042ab378870

The pathway described above is: urea degradation II

Identifier: PWY-5704
Pathway class: Urea Degradation
Evidence in the reference record: computational

Summary (from the reference record of this pathway):
Many organisms possess enzymes for the transformation of urea into ammonia and CO2. and urea carboxylase, respectively. urease catalyzes the ATP independent cleavage of the amide bonds of urea, forming ammonia and CO2 in a single step. Ureases have been described in plants, fungi, and bacteria, and have been extensively characterized. This enzyme is nickel dependent, and a number of accessory proteins are necessary for formation of the active enzyme [PMID 12896998, 17205208]. The enzyme is particularly important for the human pathogen Helicobacter pylori, which uses ammonia production by urease for raising the pH in its microenvironment, as well as for controlling the pH homeostasis within the cell [PMID 17464061]. In that organism, urease accounts for 10–15% of the total protein content of the cell [PMID 9155571]. The other route of urea conversion, catalyzed by urea carboxylase, has been reported for yeast, algae [PMID 5679987, 4556303, 6753831] and some bacteria [PMID 15090492]. It is described in urea degradation I.
